Organism: Fragaria vesca
Source: MapMan bin assignment (PLAZA 5.0)

Genes assigned to this bin (2):
- FvH4_4g03200
- FvH4_7g21971

MapMan bin: Lipid metabolism > lipid degradation > fatty acid degradation > auxiliary degradation activities > dodecenoyl-CoA isomerase
Identifier: 5.7.3.5.1
Parent bin: Lipid metabolism > lipid degradation > fatty acid degradation > auxiliary degradation activities
